MapMan bin: Multi-process regulation > calcium-dependent signalling > SnRK2-interacting calcium sensor activities > SRC2-clade calcium sensor
Species: Phyllostachys edulis
Database: MapMan bin assignment (PLAZA 5.0)
Identifier: 27.7.3.4
Parent bin: Multi-process regulation > calcium-dependent signalling > SnRK2-interacting calcium sensor activities

Genes assigned to this bin (9):
PH02Gene17675, PH02Gene04589, PH02Gene04588, PH02Gene37550, PH02Gene15423, PH02Gene07526, PH02Gene17679, PH02Gene17680, PH02Gene37443
